Organism: Caloramator E03, genome GCF_006016075.1 (Clostridia); 8 of 10 orthologous groups of one pathway present.

- PyrB, Asparta (COG0540; Hte carbamoyltransferase, catalytic subunit): FDN13_RS13165 (WP_138980812.1, 305 aa)
- AllB, Dihydroorotase (COG0044; EC 3.5.2.3): FDN13_RS01855 (WP_138978618.1, 392 aa), FDN13_RS02960 (WP_138978830.1, 456 aa), FDN13_RS13175 (WP_138980814.1, 399 aa)
  (S)-dihydroorotate + H2O = N-carbamoyl-L-aspartate + H(+)
- PyrD, Dihydroorotate dehydrogenase (COG0167; EC 1.3.5.2): FDN13_RS07875 (WP_138979698.1, 360 aa), FDN13_RS13190 (WP_138980817.1, 300 aa)
  (S)-dihydroorotate + a quinone = orotate + a quinol
- PyrE, Orotate phosphoribosyltransferase (COG0461; EC 2.4.2.10): FDN13_RS13195 (WP_138980818.1, 184 aa)
  orotidine 5'-phosphate + diphosphate = orotate + 5-phospho-alpha-D-ribose 1-diphosphate
- PyrF, Orotidine-5'-phosphate decarboxylase (COG0284; EC 4.1.1.23): FDN13_RS13180 (WP_138980815.1, 288 aa)
  orotidine 5'-phosphate + H(+) = UMP + CO2
- Adk, Adenylate kinase (COG0563; EC 2.7.4.3): FDN13_RS09185 (WP_138979919.1, 217 aa)
  AMP + ATP = 2 ADP
- PyrH, Uridylate kinase (COG0528; EC 2.7.4.22): FDN13_RS00345 (WP_138978349.1, 237 aa)
  UMP + ATP = UDP + ADP
- PyrG, CTP synthase (UTP-ammonia lyase) (COG0504; EC 6.3.4.2): FDN13_RS06605 (WP_138979481.1, 536 aa)
  UTP + L-glutamine + ATP + H2O = CTP + L-glutamate + ADP + phosphate + 2 H(+)
Not found in this genome: PyrC (COG0418), Ndk (COG0105)

Pathway or system: Pyrimidine biosynthesis.
